# Cytoskeleton organisation > actin and tubulin folding > Prefoldin co-chaperone complex > component PFD1

Organism: Utricularia gibba
Source: MapMan bin assignment (PLAZA 5.0)

Genes assigned to this bin (1):
- unitig_8.g3543

Identifier: 20.3.2.1
Parent bin: Cytoskeleton organisation > actin and tubulin folding > Prefoldin co-chaperone complex
